EMBL GEMs Acidomonas methanolica NBRC 104435 MB58: Pyruvate metabolism
Organism: Acidomonas methanolica NBRC 104435 MB58
10 reactions and 9 genes.
The model file names no subsystems; reactions are grouped by the subsystem or pathway that their identifiers have in BiGG, VMH, KEGG or MetaCyc, so a group may be only a fragment of its pathway.

reaction | equation | compartment | EC | gene rule | PMID
Acetate kinase | Acetate + ATP <-> Acetyl phosphate + ADP | cytosol | 2.7.2.15 | WP_042058829.1 | -
Acetyl-CoA synthetase | Acetate + ATP + CoA -> Acetyl-CoA + AMP + Diphosphate | cytosol | 6.2.1.1 | WP_052512137.1 | -
Succinyl-CoA:acetate CoA transferase | Acetate + Succinyl-CoA <-> Acetyl-CoA + Succinate | cytosol | 2.8.3.18 | WP_042060724.1 | -
Aldose reductase (acetol) | Acetol + H+ + NADPH -> (S)-Propane-1,2-diol + NADP+ | cytosol | - | - | -
(S)-Malate:(acceptor) oxidoreductase | FAD + L-Malate -> FADH2 + Oxaloacetate | cytosol | 1.1.5.4 | WP_042060722.1 | -
D-lactate dehydrogenase | D-Lactate + NAD+ <-> H+ + NADH + Pyruvate | cytosol | 1.1.1.28 | WP_042057337.1 | -
Pyruvate flavodoxin oxidoreductase | CoA + H+ + Pyruvate + Flavodoxin (oxidized) - obsolete -> Acetyl-CoA + CO2 + Flavodoxin (reduced) - obsolete | cytosol | 1.2.7.-, 1.2.7.1 | WP_042055515.1 and WP_042057927.1 | -
Pyruvate decarboxylase | H+ + Pyruvate -> Acetaldehyde + CO2 | cytosol | 4.1.1.1 | WP_042060334.1 | -
Alcohol dehydrogenase  reverse rxn  acetaldehyde   ethanol | Acetaldehyde + H+ + NADH -> Ethanol + NAD+ | cytosol | 1.1.1.71 | WP_042061510.1 | -
Alcohol dehydrogenase (ethanol) | Ethanol + NAD+ <-> Acetaldehyde + H+ + NADH | cytosol | 1.1.1.71 | WP_042061510.1 | -